MapMan bin: Lipid metabolism > sphingolipid biosynthesis > serine C-palmitoyltransferase complex > catalytic subunit LCB1
Species: Petunia axillaris
Database: MapMan bin assignment (PLAZA 5.0)
Identifier: 5.4.1.1
Parent bin: Lipid metabolism > sphingolipid biosynthesis > serine C-palmitoyltransferase complex

Genes assigned to this bin (2):
- Peaxi162Scf00699g00636
- Peaxi162Scf01013g00014
